Organism: Rattus norvegicus (translated from human by orthology)

Regulation collected from pathway and interaction resources:
1. E2f4 regulates transcription of [this gene product] [HTRIdb; PMID 17531812]

Target: A6JUI5
Identifier: A6JUI5